Pathway: Naphthalene degradation - Fictibacillus arsenicus
KEGG pathway far00626
Organism: Fictibacillus arsenicus (Prokaryotes > Bacteria > Bacilli > Fictibacillus)
Projected from a reference pathway through KEGG orthologs, so not all of it need apply to this organism.
Class: Metabolism > Xenobiotics biodegradation and metabolism

Reactions:
  1-Hydroxymethylnaphthalene => 1-Naphthaldehyde. 1-Hydroxymethylnaphthalene + NAD+ <=> 1-Naphthaldehyde + NADH + H+ (R06917, EC 1.1.1.1). Catalysed by S-(hydroxymethyl)glutathione dehydrogenase / alcohol dehydrogenase: ABE41_004815, ABE41_007405.
  (2-Naphthyl)methanol => 2-Naphthaldehyde. (2-Naphthyl)methanol + NAD+ <=> 2-Naphthaldehyde + NADH + H+ (R06927, EC 1.1.1.1). Catalysed by S-(hydroxymethyl)glutathione dehydrogenase / alcohol dehydrogenase: ABE41_004815, ABE41_007405.
